EMBL GEMs Bacillus mannanilyticus JCM 10596: Glycine and Serine Metabolism
Organism: Bacillus mannanilyticus JCM 10596
8 reactions and 12 genes.
The model file names no subsystems; reactions are grouped by the subsystem or pathway that their identifiers have in BiGG, VMH, KEGG or MetaCyc, so a group may be only a fragment of its pathway.

- NADP+ + D-Serine ⇌ 2-Aminomalonate semialdehyde + H+ + NADPH in the cytosol. D-serine dehydrogenase, encoded by WP_025026993.1.
- NADP+ + L-Serine ⇌ 2-Aminomalonate semialdehyde + H+ + NADPH in the cytosol. L-serine dehydrogenase (EC 1.1.1.276), encoded by WP_025026014.1 or WP_025026993.1.
- 3-Phospho-D-glycerate + NAD+ → 3-Phosphohydroxypyruvate + H+ + NADH in the cytosol. Phosphoglycerate dehydrogenase (EC 1.1.1.95), encoded by WP_025027721.1.
- 3-Phosphohydroxypyruvate + L-Glutamate → 2-Oxoglutarate + O-Phospho-L-serine in the cytosol. Phosphoserine transaminase (EC 2.6.1.52), encoded by WP_025025532.1 or WP_081791852.1.
- H2O + O-Phospho-L-serine → Phosphate + L-Serine in the cytosol. Phosphoserine phosphatase (L-serine) (EC 3.1.3.3), encoded by WP_025025935.1 or WP_025026349.1.
- L-Serine + 5,6,7,8-Tetrahydrofolate ⇌ Glycine + H2O + 5,10-Methylenetetrahydrofolate in the cytosol. Glycine hydroxymethyltransferase, reversible (EC 2.1.2.1), encoded by WP_025025767.1.
- Acetyl-CoA + Glycine ⇌ L-2-Amino-3-oxobutanoate + CoA in the cytosol. Glycine C-acetyltransferase (EC 2.3.1.37), encoded by WP_025028560.1.
- L-Serine → Ammonium + Pyruvate in the cytosol. L-serine deaminase (EC 4.3.1.19), encoded by WP_051541245.1 or (WP_025026537.1 and WP_025026538.1).

Genes: WP_025026993.1, WP_025025767.1, WP_025028560.1, WP_025026014.1, WP_025027721.1, WP_025025532.1, WP_081791852.1, WP_025025935.1, WP_025026349.1, WP_051541245.1, WP_025026537.1, WP_025026538.1